Phosphatidylethanolamine biosynthesis in Entamoeba invadens

Class: Phospholipid metabolism. Proteins placed by automatic annotation (unreviewed entries).

Other members. Genes: S0AY32, S0B256, S0B2B0, S0B319, S0B6H3
